Pathway: Autoimmune thyroid disease - Mesocricetus auratus (golden hamster)
KEGG pathway maua05320
Organism: Mesocricetus auratus (golden hamster) (Eukaryotes > Animals > Mammals > Rodents)
Derived from the reference map by orthology, which does not show that the pathway is active here.
Class: Human Diseases > Immune disease

The classification of autoimmune throid disease (AITD) includes Hashimoto's thyroiditis (HT) or chronic autoimmune thyroiditis and its variants, Graves' disease (GD) and autoimmune atrophic thyroiditis or primary myxedema. HT is characterized by the presence of goitre, thyroid autoantibodies against thyroid peroxidase (TPO) and thyroglobulin (Tg) in serum and varying degrees of thyroid dysfunction. During HT, self-reactive CD4+ T lymphocytes (Th) recruit B cells and CD8+ T cells (CTL) into the thyroid. Disease progression leads to the death of thyroid cells and hypothyroidism. Both autoantibodies and thyroid-specific cytotoxic T lymphocytes (CTLs) have been proposed to be responsible for autoimmune thyrocyte depletion. In GD, the TSH-R is the most important autoantigen. Antibodies directed against it mimic the effects of the hormone on thyroid cells, TSH, stimulating autonomous production of thyroxine and triiodothyronine and causing hyperthyroidism. The presence of TSH-R-blocking antibodies that bind the TSH receptor in a similar fashion to the antibodies in patients with Grave's disease but that block rather than activate the receptor explains some cases of atrophic hypothyroidism.

[Interactions and regulation (reference wiring, genes placed by orthology)]
* Cd80/Cd86 activates Cd28.
* Faslg activates Fas.
* Cd40lg activates Cd40.
* Cd86 activates Cd28.

[Genes]
* Tpo (101838356): thyroid peroxidase isoform X1 [K00431; EC 1.11.1.8]
* 101844297: granzyme B [K01353; EC 3.4.21.79]
* 101844567: granzyme C-like [K01353; EC 3.4.21.79]
* Cd40 (101822705): tumor necrosis factor receptor superfamily member 5 isoform X2 [K03160]
* Cd40lg (101834854): CD40 ligand [K03161]
* Tshr (101843573): thyrotropin receptor [K04249]
* Faslg (101843397): tumor necrosis factor ligand superfamily member 6 isoform X1 [K04389]
* Fas (101823945): tumor necrosis factor receptor superfamily member 6 isoform X1 [K04390]
* Tshb (101830447): thyrotropin subunit beta [K05251]
* Cd80 (101841978): T-lymphocyte activation antigen CD80 precursor [K05412]
* Cd86 (101837327): T-lymphocyte activation antigen CD86 precursor [K05413]
* 101824534: interferon alpha-12-like [K05414]
* 101824794: interferon alpha-9-like [K05414]
* 101836618: interferon alpha-12-like [K05414]
* 101836898: interferon alpha-12-like [K05414]
* 121144094: interferon alpha-12-like [K05414]
* 121144095: interferon alpha-12-like [K05414]
* 121144097: interferon alpha-12-like [K05414]
* 121144098: interferon alpha-12-like [K05414]
* 121144100: interferon alpha-9-like [K05414]
* 121144101: interferon alpha-12-like [K05414]
* 121144102: interferon alpha-12-like [K05414]
* 121144103: interferon alpha-12-like [K05414]
* 121144104: interferon alpha-12-like [K05414]
* 121144105: interferon alpha-12-like [K05414]
* Il5 (101843124): interleukin-5 [K05428]
* Il2 (101835410): interleukin-2 precursor [K05429]
* Il4 (101843742): interleukin-4 [K05430]
* Il10 (101840942): interleukin-10 [K05443]
* Cd28 (101842150): T-cell-specific surface glycoprotein CD28 [K06470]
* Ctla4 (101842243): cytotoxic T-lymphocyte protein 4 isoform X1 [K06538]
* 101822540: HLA class I histocompatibility antigen, A alpha chain-like [K06751]
* 101822814: saoe class I histocompatibility antigen, C alpha chain isoform X1 [K06751]
* 101823249: H-2 class I histocompatibility antigen, Q10 alpha chain isoform X1 [K06751]
* 101826335: saoe class I histocompatibility antigen, A alpha chain [K06751]
* 101827117: saoe class I histocompatibility antigen, C alpha chain-like [K06751]
* 101827385: class I histocompatibility antigen, Gogo-A*0501 alpha chain-like [K06751]
* 101827397: patr class I histocompatibility antigen, A-126 alpha chain-like [K06751]
* 101829498: HLA class I histocompatibility antigen, alpha chain F [K06751]
* 101829769: saoe class I histocompatibility antigen, C alpha chain [K06751]
* 101830304: H-2 class I histocompatibility antigen, alpha chain-like [K06751]
* 101830573: H-2 class I histocompatibility antigen, Q10 alpha chain-like isoform X1 [K06751]
* 101831377: H-2 class I histocompatibility antigen, Q10 alpha chain isoform X1 [K06751]
* 101831640: patr class I histocompatibility antigen, A-2 alpha chain-like isoform X3 [K06751]
* 101831914: H-2 class I histocompatibility antigen, alpha chain-like isoform X1 [K06751]
* 101832429: LOW QUALITY PROTEIN: H-2 class I histocompatibility antigen, Q9 alpha chain [K06751]
* 101832695: H-2 class I histocompatibility antigen, D-37 alpha chain isoform X1 [K06751]
* 101835748: H-2 class I histocompatibility antigen, D-K alpha chain-like isoform X1 [K06751]
* 101836270: H-2 class I histocompatibility antigen, Q10 alpha chain-like [K06751]
* 101837025: H-2 class I histocompatibility antigen, Q10 alpha chain-like isoform X1 [K06751]
* 106020750: patr class I histocompatibility antigen, CH28 alpha chain-like [K06751]
* 106022645: H-2 class I histocompatibility antigen, D-P alpha chain-like [K06751]
* 106022689: H-2 class I histocompatibility antigen, Q10 alpha chain isoform X1 [K06751]
* 106023121: H-2 class I histocompatibility antigen, Q10 alpha chain-like isoform X1 [K06751]
* 110343676: H-2 class I histocompatibility antigen, L-D alpha chain-like [K06751]
* 121132772: H-2 class I histocompatibility antigen, Q10 alpha chain-like isoform X1 [K06751]
* 121134233: class I histocompatibility antigen, Gogo-OKO alpha chain-like [K06751]
* 121134329: H-2 class I histocompatibility antigen, Q10 alpha chain-like isoform X1 [K06751]
* 121134364: patr class I histocompatibility antigen, A-2 alpha chain-like [K06751]
* 121134365: class I histocompatibility antigen, Gogo-B*0101 alpha chain-like [K06751]
* 121134366: class I histocompatibility antigen, B alpha chain-like [K06751]
* 121134367: patr class I histocompatibility antigen, A-126 alpha chain-like [K06751]
* 121134368: class I histocompatibility antigen, Gogo-A*0101 alpha chain-like [K06751]
* 121134370: class I histocompatibility antigen, Gogo-A*0501 alpha chain-like [K06751]
* 121134375: H-2 class I histocompatibility antigen, D-D alpha chain-like [K06751]
* 121138056: patr class I histocompatibility antigen, A-126 alpha chain-like [K06751]
* 121138057: class I histocompatibility antigen, Gogo-A*0101 alpha chain-like [K06751]
* 121138192: patr class I histocompatibility antigen, A-126 alpha chain-like [K06751]
* 121138339: RT1 class I histocompatibility antigen, AA alpha chain-like [K06751]
* 121138458: H-2 class I histocompatibility antigen, alpha chain-like [K06751]
* 121138587: H-2 class I histocompatibility antigen, alpha chain-like [K06751]
* 101822444: RLA class II histocompatibility antigen, DP alpha-1 chain [K06752]
* 101822719: HLA class II histocompatibility antigen, DP beta 1 chain isoform X1 [K06752]
* 101828355: H-2 class II histocompatibility antigen, E-U alpha chain [K06752]
* 101829780: H-2 class II histocompatibility antigen, I-E beta chain-like [K06752]
* 101833734: H-2 class II histocompatibility antigen, I-E beta chain-like [K06752]
* 101834602: H-2 class II histocompatibility antigen, A-U alpha chain [K06752]
* 101834868: rano class II histocompatibility antigen, A beta chain [K06752]
* 101837127: HLA class II histocompatibility antigen, DO alpha chain isoform X1 [K06752]
* 101843733: H-2 class II histocompatibility antigen, E-D beta chain-like [K06752]
* 101844256: HLA class II histocompatibility antigen, DO beta chain [K06752]
* 101844521: class II histocompatibility antigen, M beta 1 chain [K06752]
* 101844787: class II histocompatibility antigen, M alpha chain [K06752]
* 110339725: H-2 class II histocompatibility antigen, E-D beta chain-like [K06752]
* 110339871: H-2 class II histocompatibility antigen, E-S beta chain-like [K06752]
* Prf1 (101843212): perforin 1 [K07818]
* Cga (101835965): glycoprotein hormones alpha chain precursor [K08522]
* Tg (101832652): thyroglobulin [K10809]
